KDO(2)-lipid A biosynthesis in Entomobacter blattae

Class: Glycolipid biosynthesis. Proteins placed by automatic annotation (unreviewed entries).

Other members. Genes: acpP_2 (JGUZn3_03740, A0A7H1NPB5)
